Organism: Candidatus Methanomethylophilus alvus Mx-05, genome GCF_003711245.1 (Thermoplasmatota); 20 of 24 orthologous groups of one pathway present.

- CysG, Uroporphyrinogen-III C-methyltransferase (COG0007; EC 2.1.1.107): BKD89_RS06140 (WP_022532630.1, 247 aa)
- CobF, Precorrin-2 methylase (COG2243; EC 2.1.1.130): BKD89_RS06055 (WP_015505117.1, 234 aa)
- CobJ, Precorrin-3B methylase (COG1010; EC 2.1.1.131): BKD89_RS06045 (WP_015505114.1, 248 aa)
- CobM, Precorrin-4 methylase (COG2875; EC 2.1.1.133;EC 2.1.1.271): BKD89_RS08510 (WP_015505115.1, 93 aa), BKD89_RS08515 (WP_015505116.1, 150 aa)
- CobK, Precorrin-6x reductase (COG2099; EC 1.3.1.54): BKD89_RS06230 (WP_015505153.1, 658 aa)
- CobL, Precorrin-6B methylase 1 (COG2241; EC 2.1.1.132): BKD89_RS06230 (WP_015505153.1, 658 aa)
- CobL, Precorrin-6B methylase 2 (COG2242; EC 2.1.1.132): BKD89_RS06230 (WP_015505153.1, 658 aa)
- CobH, Precorrin-8X methylmutase CbiC/CobH (COG2082; EC 5.4.99.61): BKD89_RS06040 (WP_048097846.1, 208 aa)
- CobB, Cobyrinic acid a,c-diamide synthase (COG1797; EC 6.3.5.9;EC6.3.5.11): BKD89_RS06225 (WP_015505152.1, 449 aa), BKD89_RS06415 (WP_015505196.1, 444 aa)
- CobN, Cobalamin biosynthesis protein CobN, Mg-chelatase (COG1429; EC 6.6.1.2): BKD89_RS06075 (WP_015505121.1, 1244 aa), BKD89_RS06080 (WP_015505122.1, 1251 aa)
- BtuR, ATP:corrinoid adenosyltransferase (COG2109; EC 2.5.1.17): BKD89_RS01665 (WP_015504231.1, 180 aa)
- CobQ, Cobyric acid synthase (COG1492; EC 6.3.5.10): BKD89_RS04835 (WP_015504864.1, 278 aa), BKD89_RS04840 (WP_172619312.1, 623 aa)
- CbiB, Cobalamin biosynthesis protein CobD/CbiB (COG1270; EC 6.3.1.10): BKD89_RS05705 (WP_015505044.1, 348 aa)
- CobY, GTP:adenosylcobinamide-phosphate guanylyltransferase (COG2266; EC 2.7.7.62): BKD89_RS05690 (WP_122892457.1, 198 aa)
- CobS, Cobalamin synthase CobS (adenosylcobinamide-GDP ribazoletransferase) (COG0368; EC 2.7.8.26): BKD89_RS05695 (WP_015505042.1, 287 aa)
- SirB, Sirohydrochlorin ferrochelatase (COG2138; EC 4.99.1.3): BKD89_RS06245 (WP_015505156.1, 258 aa), BKD89_RS06430 (WP_015505199.1, 261 aa), BKD89_RS06435 (WP_048097855.1, 260 aa), BKD89_RS07005 (WP_015505313.1, 261 aa)
- CbiG, Cobalt-precorrin 5A hydrolase (COG2073; EC 3.7.1.12): BKD89_RS06235 (WP_015505154.1, 345 aa)
- CbiD, Cobalt-precorrin-5B methyltransferase (COG1903; EC 2.1.1.195): BKD89_RS06240 (WP_015505155.1, 383 aa)
- CobT, NaMN:DMB phosphoribosyltransferase (COG2038; EC 2.4.2.21): BKD89_RS02390 (WP_015504371.1, 371 aa)
- CbiZ, Adenosylcobinamide hydrolase (COG1865; EC 3.5.1.90): BKD89_RS05700 (WP_015505043.1, 369 aa)
Not found in this genome: CobT2 (COG4547), PduO (COG2096), CobU (COG2087), CbiK (COG4822)

Pathway or system: Cobalamine/B12 biosynthesis.
